DTMP biosynthesis via salvage pathway in Azospirillum palustre

Class: Pyrimidine metabolism. Proteins placed by automatic annotation (unreviewed entries).

Sub-pathway: dTMP from thymine
Step 1 of 2: thymidine phosphorylase (EC 2.4.2.4); pyrimidine-nucleoside phosphorylase (EC 2.4.2.2). Genes: deoA (CRT60_16185, A0A2B8BFZ7)
  thymidine + phosphate = 2-deoxy-alpha-D-ribose 1-phosphate + thymine [RHEA:16037]
